Pathway: Necroptosis - Lagopus muta (rock ptarmigan)
KEGG pathway lmut04217
Organism: Lagopus muta (rock ptarmigan) (Eukaryotes > Animals > Birds > Galliformes)
Projected from a reference pathway through KEGG orthologs, so not all of it need apply to this organism.
Class: Cellular Processes > Cell growth and death

Necroptosis is a programmed form of necrosis. It can be initiated by different stimuli, such as tumor necrosis factor (TNF), TNF-related apoptosis-inducing ligand (TRAIL), Fas ligand (FasL), interferon (IFN), LPS, viral DNA or RNA, DNA-damage agent and requires the kinase activity of receptor-interacting protein 1 (RIPK1) and RIPK3. Its execution involves ROS generation, calcium overload, the opening of the mitochondrial permeability transition pore, mitochondrial fission, inflammatory response and chromatinolysis. Necroptosis participates in many pathogenesis of diseases, including neurological diseases, retinal disorders, acute kidney injury, inflammatory diseases and microbial infections.

## Interactions and regulation (reference wiring, genes placed by orthology)
CYBB activates CAMK2B group (CAMK2B, CAMK2D, CAMK2A, 125693507 [CAMK2]).
CAMK2B group indirectly activates the complex of SLC25A6/SLC25A4/SLC25A5 + VDAC1/VDAC2/VDAC3 + PPID.
TNFSF10 activates 125685252 [TNFRSF10A_B].
125685252 [TNFRSF10A_B] activates RIPK1.
TNFRSF1A activates TRADD.
TRADD binds TRAF2/TRAF5 and RIPK1.
TRAF2/TRAF5 binds the complex of BIRC2/XIAP + RNF31.
The complex of BIRC2/XIAP + RNF31 inhibits RIPK1 by ubiquitination.
RNF31 binds BIRC2/XIAP and VPS9D1/SPATA2/125699240 [SPATA2].
VPS9D1/SPATA2/125699240 [SPATA2] activates CYLD/125690475 [CYLD].
CYLD/125690475 [CYLD] activates RIPK1.
FADD binds 125696903 [CASP8]/125696904 [CASP8].
125696903 [CASP8]/125696904 [CASP8] inhibits CYLD/125690475 [CYLD] and RIPK1.
CFLAR inhibits 125696903 [CASP8]/125696904 [CASP8].
The complex of VDAC1/VDAC2/VDAC3 + PPID binds SLC25A6/SLC25A4/SLC25A5.
FASLG activates FAS.
IFNG group (IFNG, 125686989 [IFNA], 125687311 [IFNA], 125687312 [IFNA], 125687313 [IFNA], 125687314 [IFNA], 125687315 [IFNA], 125687316 [IFNA], 125687310 [IFNB]) activates IFNAR1 group (IFNAR1, IFNAR2, IFNGR1, IFNGR2).
IFNAR1 group activates JAK1 group (JAK1, JAK2, JAK3, TYK2).
JAK1 group activates STAT1 group (STAT1, STAT2, STAT3, STAT4, STAT6, 125684570 [STAT5B]).
STAT1 group induces expression of EIF2AK2 and RIPK1.
RIPK1 indirectly inhibits SLC25A6/SLC25A4/SLC25A5.
EIF2AK2 activates RIPK1.
USP21 activates RIPK1.
SQSTM1 activates RIPK1.
HSP90AB1/HSP90AA1 activates RIPK1.
Calcium cation activates PLA2G4A group (PLA2G4A, PLA2G4F, 125694668 [PLA2G4], 125694730 [PLA2G4], 125694734 [PLA2G4], 125694788 [PLA2G4], 125695152 [PLA2G4], 125695153 [PLA2G4], 125695154 [PLA2G4], 125695540 [PLA2G4]) and CAPN11/CAPN2.
MAPK10/MAPK8/MAPK9 indirectly inhibits FTH1.
PARP1 activates Calcium cation.
CAPN11/CAPN2 activates BID.
TLR3 activates TICAM1.
HSP90AB1/HSP90AA1 activates MLKL.
MLKL activates PGAM5.
PGAM5 activates DNM1L by dephosphorylation.
125685303 [H2A] group (125685303 [H2A], 125687830 [H2A], 125690121 [H2A], 125690159 [H2A], 125690168 [H2A], 125690173 [H2A], 125690176 [H2A], 125690183 [H2A], 125690190 [H2A], 125690195 [H2A], 125690198 [H2A], 125691793 [H2A], 125692563 [H2A], 125693721 [H2A], 125695492 [H2A], 125698721 [H2A], 125700126 [H2A], 125700820 [H2A], 125700834 [H2A], 125703619 [H2A]) binds the complex of AIFM1 + PPIA.
CHMP2B group (CHMP2B, CHMP3, CHMP4B, CHMP4C, CHMP6, VPS4B, VPS4A, CHMP1A, CHMP1B, CHMP5, CHMP7) binds MLKL.
MLKL activates TRPM7.
125703079 [CASP1] activates 125685332 [IL1B].

## Genes
STAT3 (125684568): signal transducer and activator of transcription 3 isoform X1 [K04692]
125684570: signal transducer and activator of transcription 5B isoform X1 [K11224]
TICAM1 (125684885): TIR domain-containing adapter molecule 1 [K05842]
PPIA (125685168): peptidyl-prolyl cis-trans isomerase A [K03767; EC 5.2.1.8]
CAMK2B (125685190): LOW QUALITY PROTEIN: calcium/calmodulin-dependent protein kinase type II subunit beta [K04515; EC 2.7.11.17]
125685252: tumor necrosis factor receptor superfamily member 10A-like isoform X1 [K04722]
CHMP7 (125685277): charged multivesicular body protein 7 [K15053]
125685303: LOW QUALITY PROTEIN: histone H2A.V [K11251]
125685332: interleukin 1 beta [K04519]
VDAC3 (125685344): voltage-dependent anion-selective channel protein 3 [K15041]
STAT6 (125685562): signal transducer and activator of transcription 6 isoform X1 [K11225]
STAT2 (125685612): LOW QUALITY PROTEIN: signal transducer and activator of transcription 2 [K11221]
USP21 (125685656): LOW QUALITY PROTEIN: ubiquitin carboxyl-terminal hydrolase 21 [K21634; EC 3.4.19.12]
TNFRSF1A (125686210): tumor necrosis factor receptor superfamily member 1A isoform X1 [K03158]
JAK2 (125686587): tyrosine-protein kinase JAK2 isoform X1 [K04447; EC 2.7.10.2]
125686989: interferon alpha [K05414]
HMGB1 (125687151): high mobility group protein B1 [K10802]
125687310: interferon beta [K05415]
125687311: interferon alpha [K05414]
125687312: interferon alpha [K05414]
125687313: interferon alpha [K05414]
125687314: interferon alpha [K05414]
125687315: interferon alpha [K05414]
125687316: interferon alpha [K05414]
RNF31 (125687523): E3 ubiquitin-protein ligase RNF31 [K11974; EC 2.3.2.31]
TYK2 (125687688): non-receptor tyrosine-protein kinase TYK2 isoform X1 [K11219; EC 2.7.10.2]
JAK3 (125687724): LOW QUALITY PROTEIN: tyrosine-protein kinase JAK3 [K11218; EC 2.7.10.2]
125687830: histone H2A type 2-B-like [K11251]
IFNG (125688071): interferon gamma [K04687]
SLC25A6 (125688413): ADP/ATP translocase 3 [K05863]
IFNGR1 (125688697): interferon gamma receptor 1 [K05132]
125688886: glycogen phosphorylase, brain form [K00688; EC 2.4.1.1]
TNFAIP3 (125689287): tumor necrosis factor alpha-induced protein 3 [K11859; EC 3.4.19.12]
TRAF5 (125689316): TNF receptor-associated factor 5 isoform X1 [K09849]
HSP90AB1 (125689413): heat shock protein HSP 90-beta [K04079]
CAPN11 (125689414): calpain-11 [K01367; EC 3.4.22.52]
PARP1 (125689845): poly [ADP-ribose] polymerase 1 [K24070; EC 2.4.2.30]
EIF2AK2 (125689920): interferon-induced, double-stranded RNA-activated protein kinase isoform X1 [K16195; EC 2.7.11.1]
CAPN2 (125690047): calpain-2 catalytic subunit [K03853; EC 3.4.22.53]
125690121: histone H2A-IV-like [K11251]
125690159: histone H2A-IV [K11251]
125690168: histone H2A-IV [K11251]
125690173: histone H2A-IV [K11251]
125690176: histone H2A.J [K11251]
125690183: histone H2A-IV [K11251]
125690190: histone H2A-IV [K11251]
125690195: histone H2A-IV [K11251]
125690198: histone H2A-IV-like [K11251]
BID (125690319): BH3-interacting domain death agonist [K04726]
BIRC2 (125690379): baculoviral IAP repeat-containing protein 2 [K16060]
CHMP4C (125690420): charged multivesicular body protein 4c [K24782]
125690475: ubiquitin carboxyl-terminal hydrolase CYLD-like [K08601; EC 3.4.19.12]
BCL2 (125690650): apoptosis regulator Bcl-2 [K02161]
DNM1L (125690875): dynamin-1-like protein isoform X1 [K17065; EC 3.6.5.5]
VPS4B (125690894): vacuolar protein sorting-associated protein 4B [K12196]
RIPK1 (125690929): receptor-interacting serine/threonine-protein kinase 1 [K02861; EC 2.7.11.1]
CHMP5 (125691357): charged multivesicular body protein 5 [K12198]
MAPK10 (125691554): mitogen-activated protein kinase 10 isoform X1 [K04440; EC 2.7.11.24]
CHMP3 (125691619): charged multivesicular body protein 3 [K12193]
TLR3 (125691628): toll-like receptor 3 isoform X1 [K05401]
PPID (125691721): peptidyl-prolyl cis-trans isomerase D [K05864; EC 5.2.1.8]
125691793: histone H2A.Z [K11251]
SLC25A4 (125692099): ADP/ATP translocase 1 [K05863]
125692563: histone H2A-like [K11251]
CAMK2D (125692621): calcium/calmodulin-dependent protein kinase type II subunit delta isoform X1 [K04515; EC 2.7.11.17]
CYBB (125692643): cytochrome b-245 heavy chain isoform X1 [K21421; EC 1.-.-.-]
JAK1 (125692986): tyrosine-protein kinase JAK1 [K11217; EC 2.7.10.2]
FASLG (125693084): tumor necrosis factor ligand superfamily member 6 [K04389]
125693507: calcium/calmodulin-dependent protein kinase type II subunit gamma isoform X1 [K04515; EC 2.7.11.17]
VDAC2 (125693517): voltage-dependent anion-selective channel protein 2 [K15040]
FAS (125693580): tumor necrosis factor receptor superfamily member 6 [K04390]
GLUL (125693715): glutamine synthetase [K01915; EC 6.3.1.2]
125693721: core histone macro-H2A.2 [K11251]
MAPK8 (125693785): mitogen-activated protein kinase 8 isoform X1 [K04440; EC 2.7.11.24]
PLA2G4A (125694020): cytosolic phospholipase A2 isoform X1 [K16342; EC 3.1.1.4]
GLUD1 (125694226): glutamate dehydrogenase 1, mitochondrial [K00261; EC 1.4.1.3]
125694668: cytosolic phospholipase A2 epsilon-like isoform X1 [K16342; EC 3.1.1.4]
125694730: cytosolic phospholipase A2 epsilon-like [K16342; EC 3.1.1.4]
125694734: cytosolic phospholipase A2 epsilon-like [K16342; EC 3.1.1.4]
125694788: cytosolic phospholipase A2 epsilon-like [K16342; EC 3.1.1.4]
IFNAR1 (125694965): interferon alpha/beta receptor 1 isoform X1 [K05130]
IFNAR2 (125694980): interferon alpha/beta receptor 2 isoform X1 [K05131]
PYGL (125695071): glycogen phosphorylase, liver form [K00688; EC 2.4.1.1]
125695152: cytosolic phospholipase A2 epsilon-like isoform X1 [K16342; EC 3.1.1.4]
125695153: cytosolic phospholipase A2 epsilon-like [K16342; EC 3.1.1.4]
125695154: cytosolic phospholipase A2 epsilon-like [K16342; EC 3.1.1.4]
PLA2G4F (125695237): cytosolic phospholipase A2 zeta isoform X1 [K16342; EC 3.1.1.4]
FADD (125695241): FAS-associated death domain protein [K02373]
FTH1 (125695396): ferritin heavy chain [K00522; EC 1.16.3.1]
125695492: late histone H2A.2.2-like [K11251]
125695540: cytosolic phospholipase A2 beta-like isoform X1 [K16342; EC 3.1.1.4]
HSP90AA1 (125695572): heat shock protein HSP 90-alpha [K04079]
SMPD1 (125695675): LOW QUALITY PROTEIN: sphingomyelin phosphodiesterase [K12350; EC 3.1.4.12]
CFLAR (125696902): CASP8 and FADD-like apoptosis regulator [K04724]
125696903: caspase-8-like isoform X1 [K04398; EC 3.4.22.61]
125696904: caspase-8-like [K04398; EC 3.4.22.61]
STAT4 (125696993): signal transducer and activator of transcription 4 [K11222]
IFNGR2 (125697195): interferon gamma receptor 2 [K05133]
STAT1 (125697226): signal transducer and activator of transcription 1-alpha/beta [K11220]
TNFSF10 (125697632): tumor necrosis factor ligand superfamily member 10 isoform X1 [K04721]
TRPM7 (125698431): transient receptor potential cation channel subfamily M member 7 [K04982; EC 2.7.11.1]
125698721: histone H2A type 2-B [K11251]
MLKL (125699072): mixed lineage kinase domain-like protein [K08849; EC 2.7.11.1]
TRADD (125699220): tumor necrosis factor receptor type 1-associated DEATH domain protein [K03171]
125699240: spermatogenesis-associated protein 2 [K17595]
VPS9D1 (125699245): VPS9 domain-containing protein 1 isoform X1 [K17595]
CHMP1A (125699249): charged multivesicular body protein 1a [K12197]
VPS4A (125699257): vacuolar protein sorting-associated protein 4A [K12196]
CYLD (125699508): ubiquitin carboxyl-terminal hydrolase CYLD isoform X1 [K08601; EC 3.4.19.12]
AIFM1 (125699616): apoptosis-inducing factor 1, mitochondrial [K04727; EC 1.-.-.-]
CHMP1B (125699627): charged multivesicular body protein 1b [K12197]
XIAP (125699651): E3 ubiquitin-protein ligase XIAP [K04725; EC 2.3.2.27]
SLC25A5 (125699833): ADP/ATP translocase 2 [K05863]
MAPK9 (125700042): mitogen-activated protein kinase 9 isoform X1 [K04440; EC 2.7.11.24]
VDAC1 (125700064): voltage-dependent anion-selective channel protein 1 [K05862]
125700126: core histone macro-H2A.1 isoform X1 [K11251]
CAMK2A (125700173): calcium/calmodulin-dependent protein kinase type II subunit alpha isoform X1 [K04515; EC 2.7.11.17]
SQSTM1 (125700294): sequestosome-1 isoform X1 [K14381]
CHMP2B (125700436): charged multivesicular body protein 2b [K12192]
125700820: histone H2A, sperm-like [K11251]
125700834: histone H2A-beta, sperm-like [K11251]
SPATA2 (125701405): spermatogenesis-associated protein 2 isoform X1 [K17595]
CHMP4B (125701463): charged multivesicular body protein 4b [K12194]
PGAM5 (125701587): serine/threonine-protein phosphatase PGAM5, mitochondrial isoform X1 [K15637; EC 3.1.3.16]
CHMP6 (125702302): charged multivesicular body protein 6 [K12195]
TRAF2 (125702608): TNF receptor-associated factor 2 isoform X1 [K03173; EC 2.3.2.27]
TLR4 (125702708): toll-like receptor 4 [K10160]
125702728: glutamine synthetase [K01915; EC 6.3.1.2]
125703079: caspase-1-like [K01370; EC 3.4.22.36]
125703619: histone H2AX [K11251]

## Compounds on the reference map, across all species
ATP; Hydrogen peroxide; Calcium cation; N-Acylsphingosine; Arachidonate; Magnesium cation; Sphingosine; Sphingomyelin; N-Methyl-N'-nitro-N-nitrosoguanidine; Hydroxyl radical

## Related pathways
Alanine, aspartate and glutamate metabolism; Apoptosis
